A KEGG organism pathway
Organism: Burkholderia territorii (Prokaryotes > Bacteria > Betaproteobacteria > Burkholderia)
Genes are placed on KEGG's reference pathway by orthology. The organism may not use every step.

Reaction sequence 1:
1) beta-D-Glucose 6-phosphate => D-Glucono-1,5-lactone 6-phosphate. beta-D-Glucose 6-phosphate + NADP+ <=> D-Glucono-1,5-lactone 6-phosphate + NADPH + H+ (R02736, EC 1.1.1.363, 1.1.1.49). Catalysed by glucose-6-phosphate 1-dehydrogenase: WS51_09805, WS51_15040. Alternatively: beta-D-Glucose 6-phosphate + NAD+ <=> D-Glucono-1,5-lactone 6-phosphate + NADH + H+ (R10907, EC 1.1.1.363). Catalysed by glucose-6-phosphate 1-dehydrogenase: WS51_09805, WS51_15040.
2) D-Glucono-1,5-lactone 6-phosphate => 6-Phospho-D-gluconate. D-Glucono-1,5-lactone 6-phosphate + H2O <=> 6-Phospho-D-gluconate (R02035, EC 3.1.1.31). Catalysed by 6-phosphogluconolactonase: WS51_15035; 6-phosphogluconolactonase: WS51_21285, WS51_22000.
3) 6-Phospho-D-gluconate => D-Ribulose 5-phosphate. 6-Phospho-D-gluconate + NADP+ <=> D-Ribulose 5-phosphate + CO2 + NADPH + H+ (R01528, EC 1.1.1.44). Catalysed by 6-phosphogluconate dehydrogenase: WS51_02975. Alternatively: 6-Phospho-D-gluconate + NAD+ <=> D-Ribulose 5-phosphate + CO2 + NADH + H+ (R10221, EC 1.1.1.343). Catalysed by 6-phosphogluconate dehydrogenase: WS51_02975.
4) D-Ribulose 5-phosphate <=> D-Xylulose 5-phosphate (R01529, EC 5.1.3.1). Catalysed by ribulose-phosphate 3-epimerase: WS51_13025.
5) From the product of step 3: D-Ribulose 5-phosphate <=> D-Ribose 5-phosphate. D-Ribose 5-phosphate <=> D-Ribulose 5-phosphate (R01056, EC 5.3.1.6). Catalysed by ribose 5-phosphate isomerase A: WS51_18020.
6) D-Ribose 5-phosphate + D-Xylulose 5-phosphate <=> Sedoheptulose 7-phosphate + D-Glyceraldehyde 3-phosphate. Sedoheptulose 7-phosphate + D-Glyceraldehyde 3-phosphate <=> D-Ribose 5-phosphate + D-Xylulose 5-phosphate (R01641, EC 2.2.1.1). Catalysed by transketolase: WS51_13530.
7) Sedoheptulose 7-phosphate + D-Glyceraldehyde 3-phosphate <=> D-Erythrose 4-phosphate + D-Fructose 6-phosphate (R08575, EC 2.2.1.2). Catalysed by transaldolase: WS51_22065.
8) D-Erythrose 4-phosphate + D-Xylulose 5-phosphate <=> D-Fructose 6-phosphate + D-Glyceraldehyde 3-phosphate. D-Fructose 6-phosphate + D-Glyceraldehyde 3-phosphate <=> D-Erythrose 4-phosphate + D-Xylulose 5-phosphate (R01067, EC 2.2.1.1). Catalysed by transketolase: WS51_13530.
9) D-Fructose 6-phosphate <=> alpha-D-Glucose 6-phosphate. alpha-D-Glucose 6-phosphate <=> D-Fructose 6-phosphate (R13199, EC 5.3.1.9). Catalysed by glucose-6-phosphate isomerase: WS51_19970.
10) alpha-D-Glucose 6-phosphate <=> beta-D-Glucose 6-phosphate (R02739, EC 5.3.1.9). Catalysed by glucose-6-phosphate isomerase: WS51_19970.

Reaction sequence 2:
1) beta-D-Glucose 6-phosphate => D-Glucono-1,5-lactone 6-phosphate. Reaction R02736 (WS51_09805, WS51_15040), as in step 1 of reaction sequence 1.
2) D-Glucono-1,5-lactone 6-phosphate => 6-Phospho-D-gluconate. Reaction R02035 (WS51_15035, WS51_21285, WS51_22000), as in step 2 of reaction sequence 1.
3) 6-Phospho-D-gluconate => 2-Dehydro-3-deoxy-6-phospho-D-gluconate. 6-Phospho-D-gluconate <=> 2-Dehydro-3-deoxy-6-phospho-D-gluconate + H2O (R02036, EC 4.2.1.12). Catalysed by phosphogluconate dehydratase: WS51_13625.
4) 2-Dehydro-3-deoxy-6-phospho-D-gluconate <=> D-Glyceraldehyde 3-phosphate + Pyruvate (R05605, EC 4.1.2.14). Catalysed by 2-dehydro-3-deoxyphosphogluconate aldolase / (4S)-4-hydroxy-2-oxoglutarate aldolase: WS51_13630.

Reaction sequence 3 (genes listed for only part of it):
1) D-Ribulose 5-phosphate + Formaldehyde <=> D-arabino-Hex-3-ulose 6-phosphate. Reaction R05338. No gene is listed for this step.
2) D-arabino-Hex-3-ulose 6-phosphate <=> D-Fructose 6-phosphate. Reaction R05339. No gene is listed for this step.
3) D-Fructose 6-phosphate => D-Fructose 1,6-bisphosphate. ATP + D-Fructose 6-phosphate <=> ADP + D-Fructose 1,6-bisphosphate (R00756, EC 2.7.1.11). Catalysed by 6-phosphofructokinase 2: WS51_27835.
4) D-Fructose 1,6-bisphosphate <=> D-Glyceraldehyde 3-phosphate. D-Fructose 1,6-bisphosphate <=> Glycerone phosphate + D-Glyceraldehyde 3-phosphate (R01068, EC 4.1.2.13). Catalysed by fructose-bisphosphate aldolase, class II: WS51_23555.

Further reactions:
  D-Ribose 5-phosphate <=> 5-Phospho-alpha-D-ribose 1-diphosphate. ATP + D-Ribose 5-phosphate <=> AMP + 5-Phospho-alpha-D-ribose 1-diphosphate (R01049, EC 2.7.6.1). Catalysed by ribose-phosphate pyrophosphokinase: WS51_24370, WS51_27585.
  2-Dehydro-3-deoxy-D-gluconate => 2-Dehydro-3-deoxy-6-phospho-D-gluconate. ATP + 2-Dehydro-3-deoxy-D-gluconate <=> ADP + 2-Dehydro-3-deoxy-6-phospho-D-gluconate (R01541, EC 2.7.1.45). Catalysed by 2-dehydro-3-deoxygluconokinase: WS51_19140, WS51_19325.
  D-Glyceraldehyde 3-phosphate => 3-Phospho-D-glycerate. D-Glyceraldehyde 3-phosphate + NADP+ + H2O <=> 3-Phospho-D-glycerate + NADPH + H+ (R01058, EC 1.2.1.9). Catalysed by glyceraldehyde-3-phosphate dehydrogenase (NADP+): WS51_01265.
  D-Fructose 1,6-bisphosphate => D-Fructose 6-phosphate. D-Fructose 1,6-bisphosphate + H2O <=> D-Fructose 6-phosphate + Orthophosphate (R00762, EC 3.1.3.11). Catalysed by fructose-1,6-bisphosphatase I: WS51_15315.
  alpha-D-Glucose 6-phosphate <=> beta-D-Fructose 6-phosphate (R02740, EC 5.3.1.9). Catalysed by glucose-6-phosphate isomerase: WS51_19970.
  D-Gluconic acid => 6-Phospho-D-gluconate. ATP + D-Gluconic acid <=> ADP + 6-Phospho-D-gluconate (R01737, EC 2.7.1.12). Catalysed by gluconokinase: WS51_13640.
  D-Gluconic acid <=> 2-Keto-D-gluconic acid. D-Gluconic acid + NADP+ <=> 2-Keto-D-gluconic acid + NADPH + H+ (R01739, EC 1.1.1.215). Catalysed by glyoxylate/hydroxypyruvate/2-ketogluconate reductase: WS51_15770, WS51_19130.
  D-Gluconic acid => 2-Keto-D-gluconic acid. D-Gluconic acid + FAD <=> 2-Keto-D-gluconic acid + FADH2 (R01741, EC 1.1.99.3). Catalysed by gluconate 2-dehydrogenase alpha chain: WS51_04485; gluconate 2-dehydrogenase gamma chain: WS51_04480; gluconate 2-dehydrogenase (acceptor) , cytochrome c subunit: WS51_04490, WS51_05255.
  D-Glucose => D-Glucono-1,5-lactone. D-Glucose + Quinone <=> D-Glucono-1,5-lactone + Hydroquinone (R00305, EC 1.1.5.9). Catalysed by glucose dehydrogenase: WS51_06245.
  D-Ribose <=> D-Ribose 5-phosphate. ATP + D-Ribose <=> ADP + D-Ribose 5-phosphate (R01051, EC 2.7.1.15). Catalysed by ribokinase: WS51_17540, WS51_18595.
  alpha-D-Ribose 1-phosphate <=> D-Ribose 5-phosphate (R01057, EC 5.4.2.2). Catalysed by phosphomannomutase / phosphoglucomutase: WS51_14745.
  2-Deoxy-D-ribose 5-phosphate <=> D-Glyceraldehyde 3-phosphate. 2-Deoxy-D-ribose 5-phosphate <=> D-Glyceraldehyde 3-phosphate + Acetaldehyde (R01066, EC 4.1.2.4). Catalysed by deoxyribose-phosphate aldolase: WS51_26500.
  Deoxyribose <=> 2-Deoxy-D-ribose 5-phosphate. 2-Deoxy-D-ribose 5-phosphate + ADP <=> Deoxyribose + ATP (R02750, EC 2.7.1.15, 2.7.1.229). Catalysed by ribokinase: WS51_17540, WS51_18595; deoxyribokinase: WS51_26515.

The pathway described above: Pentose phosphate pathway - Burkholderia territorii
KEGG pathway btei00030
Class: Metabolism > Carbohydrate metabolism

Modules complete in this genome:
  Pentose phosphate pathway (Pentose phosphate cycle) (M00004)
  PRPP biosynthesis, ribose-5P => PRPP (M00005)
  Pentose phosphate pathway, oxidative phase, glucose-6P => ribulose-5P (M00006)
  Pentose phosphate pathway, non-oxidative phase, fructose-6P => ribose-5P (M00007)
  Entner-Doudoroff pathway, glucose-6P => glyceraldehyde-3P + pyruvate (M00008)
